L-serine biosynthesis in Suillus luteus UH-Slu-Lm8-n1

Class: Amino-acid biosynthesis. Proteins placed by automatic annotation (unreviewed entries).

Sub-pathway: L-serine from 3-phospho-D-glycerate
Step 2 of 3: phosphoserine transaminase (EC 2.6.1.52). Genes: CY34DRAFT_7612 (A0A0D0BIB2)
  O-phospho-L-serine + 2-oxoglutarate = 3-phosphooxypyruvate + L-glutamate [RHEA:14329]
